Organism: Acer truncatum
Source: MapMan bin assignment (PLAZA 5.0)

Genes assigned to this bin (1):
- Atru.chr1.728

MapMan bin: Vesicle trafficking > Golgi-ER retrograde trafficking > vesicle tethering > COG tethering complex > component COG7
Identifier: 22.2.3.1.7
Parent bin: Vesicle trafficking > Golgi-ER retrograde trafficking > vesicle tethering > COG tethering complex
